Organism: Candidatus Finniella inopinata. Proteins placed by automatic annotation (unreviewed entries).

Other members. Genes: acpP (EQU50_03055, A0A4Q7DJP5)

Pathway: KDO(2)-lipid A biosynthesis (glycolipid biosynthesis) in Candidatus Finniella inopinata.
